Organism: Homo sapiens

Components:
GTF2IRD2B (General transcription factor II-I repeat domain-containing protein 2B, UniProt Q6EKJ0)
GTF2IRD2 (General transcription factor II-I repeat domain-containing protein 2A, UniProt Q86UP8)

hu.MAP: huMAP3_06751.1
Evidence: machine learning method evidence used in automatic assertion (ECO:0008004)

Complex: Predicted complex GTF2IRD2-GTF2IRD2B
Complex Portal accession: CPX-16431